One subsystem of EMBL GEMs Arthrobacter globiformis NBRC 12137, a genome-scale metabolic model of Arthrobacter globiformis NBRC 12137: 14 reactions and 6 genes.
The model file names no subsystems; reactions are grouped by the subsystem or pathway that their identifiers have in BiGG, VMH, KEGG or MetaCyc, so a group may be only a fragment of its pathway.

1. Murein D,D-endopeptidase (murein5px4p) (periplasm)
   H2O + Two disacharide linked murein units, pentapeptide crosslinked tetrapeptide (A2pm->D-ala) (middle of chain) → Two linked disacharide pentapeptide and tetrapeptide murein units (uncrosslinked, middle of chain)  (periplasm)
   Genes: dacB [WP_003799715_1]

2. Murein D,D-endopeptidase (murein4px4px4p) (periplasm)
   H2O + Three disacharide linked murein units (tetrapeptide crosslinked tetrapeptide (A2pm->D-ala) & tetrapeptide corsslinked tetrapeptide (A2pm->D-ala)) (middle of chain) → Three disacharide linked murein units (tetrapeptide crosslinked tetrapeptide (A2pm->D-ala), one uncrosslinked tetrapaptide) (middle of chain)  (periplasm)
   Genes: dacB [WP_003799715_1]

3. Murein lytic transglycosylase (murein4px4p4p) (periplasm)
   Three disacharide linked murein units (tetrapeptide crosslinked tetrapeptide (A2pm->D-ala), one uncrosslinked tetrapaptide) (middle of chain) → N-Acetyl-D-glucosamine(anhydrous)N-Acetylmuramyl-tetrapeptide + Two disacharide linked murein units, tetrapeptide corsslinked tetrapeptide (A2pm->D-ala) (middle of chain)  (periplasm)
   Genes: ARGLB_RS09955 [WP_003801780_1]

4. N-Acetyl-D-glucosamine(anhydrous)N-Acetylmuramyl-tetrapeptide amidase (periplasm)
   N-Acetyl-D-glucosamine(anhydrous)N-Acetylmuramyl-tetrapeptide + H2O → L-alanine-D-glutamate-meso-2,6-diaminoheptanedioate-D-alanine + N-Acetyl-D-glucosamine(anhydrous)N-Acetylmuramic acid  (periplasm)

5. N-Acetyl-D-glucosamine(anhydrous)N-Acetylmuramyl-tetrapeptide L,D-carboxypeptidase (periplasmic)
   N-Acetyl-D-glucosamine(anhydrous)N-Acetylmuramyl-tetrapeptide + H2O → D-Alanine + N-Acetyl-D-glucosamine(anhydrous)N-Acetylmuramyl-tripeptide  (periplasm)

6. N-Acetyl-D-glucosamine(anhydrous)N-Acetylmuramyl-tripeptide amidase (periplasm)
   N-Acetyl-D-glucosamine(anhydrous)N-Acetylmuramyl-tripeptide + H2O → L-alanine-D-glutamate-meso-2,6-diaminoheptanedioate + N-Acetyl-D-glucosamine(anhydrous)N-Acetylmuramic acid  (periplasm)

7. Tripeptide (LalaDgluMdap) transport via ABC system (periplasm)
   ATP [cytosol] + H2O [cytosol] + L-alanine-D-glutamate-meso-2,6-diaminoheptanedioate [periplasm] → L-alanine-D-glutamate-meso-2,6-diaminoheptanedioate [cytosol] + ADP [cytosol] + H+ [cytosol] + Phosphate [cytosol]

8. L-alanyl-gamma-D-glutamyl-meso-diaminopimelate hydrolase
   L-alanine-D-glutamate-meso-2,6-diaminoheptanedioate + H2O → Meso-2,6-Diaminoheptanedioate + L-alanine-D-glutamate  (cytosol)

9. L-alanyl-gamma-glutamate epimerase, EC 5.1.1.20
   L-alanine-D-glutamate ⇌ L-alanine-L-glutamate  (cytosol)

10. L-alanyl-gamma-L-glutamate peptidase, EC 3.4.13.18
   L-alanine-L-glutamate + H2O → L-Alanine + L-Glutamate  (cytosol)
   Genes: pepD [WP_003803638_1]

11. Murein D,D-endopeptidase (murein4px4p) (periplasm)
   H2O + Two disacharide linked murein units, tetrapeptide corsslinked tetrapeptide (A2pm->D-ala) (middle of chain) → Two linked disacharide tetrapeptide murein units (uncrosslinked, middle of chain)  (periplasm)
   Genes: dacB [WP_003799715_1]

12. Murein lytic transglycosylase (murein4p4p) (periplasm)
   Two linked disacharide tetrapeptide murein units (uncrosslinked, middle of chain) → 2 N-Acetyl-D-glucosamine(anhydrous)N-Acetylmuramyl-tetrapeptide  (periplasm)
   Genes: ARGLB_RS09955 [WP_003801780_1]

13. Murein L,D-endopeptidase (murein5px3p) (periplasm)
   H2O + Two disacharide linked murein units, pentapeptide corsslinked tripeptide (A2pm->A2pm) (middle of chain) → Two linked disacharide pentapeptide and tripeptide murein units (uncrosslinked, middle of chain)  (periplasm)
   Genes: ARGLB_RS03160 [WP_003798805_1] or ARGLB_RS16575 [WP_003804670_1] or WP_083839579.1

14. Murein lytic transglycosylase (murein4p3p) (periplasm)
   Two linked disacharide tetrapeptide and tripeptide murein units (uncrosslinked, middle of chain) → N-Acetyl-D-glucosamine(anhydrous)N-Acetylmuramyl-tripeptide + N-Acetyl-D-glucosamine(anhydrous)N-Acetylmuramyl-tetrapeptide  (periplasm)
   Genes: ARGLB_RS09955 [WP_003801780_1]

Genes: pepD, dacB, ARGLB_RS03160, ARGLB_RS16575, WP_083839579.1, ARGLB_RS09955

Subsystem: Murein Recycling